Pathway: Flagellar assembly - Pendulispora rubella
KEGG pathway prue02040
Organism: Pendulispora rubella (Prokaryotes > Bacteria > Myxococcota > Pendulispora)
Projected from a reference pathway through KEGG orthologs, so not all of it need apply to this organism.
Class: Cellular Processes > Cell motility

Genes:
LVJ94_41115: flagellar biosynthetic protein FliO [K02418]
LVJ94_11525: flagellar biosynthetic protein FliQ [K02420]
LVJ94_40495: flagellar biosynthetic protein FliR [K02421]
LVJ94_22705: sigma-70 family RNA polymerase sigma factor [K03086]
LVJ94_42605: sigma-70 family RNA polymerase sigma factor [K03086]
LVJ94_32740: sigma-54 dependent transcriptional regulator [K10941]
rpoN (LVJ94_31090): (GenBank) RNA polymerase factor sigma-54 [K03092]
LVJ94_13160: sigma-70 family RNA polymerase sigma factor [K02405]
LVJ94_42725: sigma-70 family RNA polymerase sigma factor [K02405]
